A KEGG organism pathway
Organism: Methylobacterium terrae (Prokaryotes > Bacteria > Alphaproteobacteria > Methylobacterium)
Genes are placed on KEGG's reference pathway by orthology. The organism may not use every step.

[Reaction sequence 1]
1) Catechol => cis,cis-Muconate. Catechol + Oxygen <=> cis,cis-Muconate (R00817, EC 1.13.11.1). Catalysed by catechol 1,2-dioxygenase: DK419_04225, catA (DK419_08720).
2) cis,cis-Muconate <=> (S)-5-Oxo-2,5-dihydrofuran-2-acetate (R06989, EC 5.5.1.1). Catalysed by muconate cycloisomerase: DK419_01400, DK419_08725.
3) (S)-5-Oxo-2,5-dihydrofuran-2-acetate <=> 2-Oxo-2,3-dihydrofuran-5-acetate (R06990, EC 5.3.3.4). Catalysed by muconolactone D-isomerase: catC (DK419_08730).
4) 2-Oxo-2,3-dihydrofuran-5-acetate => 3-Oxoadipate. 2-Oxo-2,3-dihydrofuran-5-acetate + H2O <=> 3-Oxoadipate (R02991, EC 3.1.1.24). Catalysed by 3-oxoadipate enol-lactonase / 4-carboxymuconolactone decarboxylase: pcaD (DK419_07280).

[Further reactions]
- Cyclohexane-1-carboxylate => trans-4-Hydroxycyclohexanecarboxylate. Cyclohexane-1-carboxylate + 2 Reduced ferredoxin + Oxygen + 2 H+ <=> trans-4-Hydroxycyclohexanecarboxylate + 2 Oxidized ferredoxin + H2O (R13327, EC 1.14.15.40). Catalysed by 3-phenylpropionate/trans-cinnamate dioxygenase ferredoxin reductase component: DK419_24475; ferredoxin, 2Fe-2S: DK419_17025.
- Catechol => 2-Hydroxymuconate semialdehyde. Catechol + Oxygen <=> 2-Hydroxymuconate semialdehyde (R00816, EC 1.13.11.2). Catalysed by catechol 2,3-dioxygenase: DK419_10140.
- 2-Hydroxymuconate <=> gamma-Oxalocrotonate (R03966, EC 5.3.2.6). Catalysed by 4-oxalocrotonate tautomerase: DK419_22480.
- 3-Oxoadipyl-CoA => Succinyl-CoA + Acetyl-CoA. Succinyl-CoA + Acetyl-CoA <=> CoA + 3-Oxoadipyl-CoA (R00829, EC 2.3.1.16, 2.3.1.174). Catalysed by acetyl-CoA acyltransferase: DK419_06450; 3-oxoadipyl-CoA thiolase: pcaF (DK419_13910).
- 3-Oxoadipate => Succinyl-CoA. 3-Oxoadipate + Acetyl-CoA <=> Acetoacetate + Succinyl-CoA (R13360, EC 2.3.1.318). Catalysed by 3-oxoadipate:acetyl-CoA acetyltransferase: DK419_07270.
- 3,4-Dihydroxybenzoate => 3-Carboxy-cis,cis-muconate. 3,4-Dihydroxybenzoate + Oxygen <=> 3-Carboxy-cis,cis-muconate (R01631, EC 1.13.11.3). Catalysed by protocatechuate 3,4-dioxygenase, alpha subunit: pcaG (DK419_07265); protocatechuate 3,4-dioxygenase, beta subunit: pcaH (DK419_07260).
- 3-Carboxy-cis,cis-muconate => 2-Carboxy-2,5-dihydro-5-oxofuran-2-acetate. 2-Carboxy-2,5-dihydro-5-oxofuran-2-acetate <=> 3-Carboxy-cis,cis-muconate (R03307, EC 5.5.1.2). Catalysed by 3-carboxy-cis,cis-muconate cycloisomerase: DK419_07275.
- 2-Carboxy-2,5-dihydro-5-oxofuran-2-acetate <=> 2-Oxo-2,3-dihydrofuran-5-acetate. 2-Carboxy-2,5-dihydro-5-oxofuran-2-acetate <=> 2-Oxo-2,3-dihydrofuran-5-acetate + CO2 (R03470, EC 4.1.1.44). Catalysed by 4-carboxymuconolactone decarboxylase: DK419_02350, DK419_06630, DK419_06655, DK419_25570; 3-oxoadipate enol-lactonase / 4-carboxymuconolactone decarboxylase: pcaD.
- Parapyruvate => Pyruvate. Parapyruvate <=> 2 Pyruvate (R00008, EC 4.1.3.17). Catalysed by 4-hydroxy-4-methyl-2-oxoglutarate aldolase: DK419_09505.
- 4-Hydroxybenzoate <=> 3,4-Dihydroxybenzoate. 4-Hydroxybenzoate + Oxygen + NADPH + H+ <=> 3,4-Dihydroxybenzoate + NADP+ + H2O (R01298, EC 1.14.13.2). Catalysed by p-hydroxybenzoate 3-monooxygenase: pobA (DK419_24810).
- 4-Hydroxybenzoyl-CoA => 4-Hydroxybenzoate. 4-Hydroxybenzoyl-CoA + H2O <=> 4-Hydroxybenzoate + CoA (R01301, EC 3.1.2.23). Catalysed by 4-hydroxybenzoyl-CoA thioesterase: DK419_20365.
- Pimeloyl-CoA => 6-Carboxyhex-2-enoyl-CoA. Pimeloyl-CoA + NAD+ <=> 6-Carboxyhex-2-enoyl-CoA + NADH + H+ (R05311, EC 1.3.1.62). Catalysed by pimeloyl-CoA dehydrogenase large subunit: pimC (DK419_06440); pimeloyl-CoA dehydrogenase small subunit: DK419_06435.
- 3-Hydroxypimeloyl-CoA => 3-Oxopimeloyl-CoA. 3-Hydroxypimeloyl-CoA + NAD+ <=> 3-Oxopimeloyl-CoA + NADH + H+ (R05305, EC 1.1.1.35). Catalysed by 3-hydroxyacyl-CoA dehydrogenase: DK419_06445.
- 3-Oxopimeloyl-CoA => Glutaryl-CoA. 3-Oxopimeloyl-CoA + CoA <=> Glutaryl-CoA + Acetyl-CoA (R05586, EC 2.3.1.16). Catalysed by acetyl-CoA acyltransferase: DK419_06450.
- Glutaryl-CoA => Crotonoyl-CoA. Glutaryl-CoA + Electron-transferring flavoprotein <=> Crotonoyl-CoA + Reduced electron-transferring flavoprotein + CO2 (R02488, EC 1.3.8.6). Catalysed by glutaryl-CoA dehydrogenase: DK419_08325.
- Crotonoyl-CoA => (S)-3-Hydroxybutanoyl-CoA. (S)-3-Hydroxybutanoyl-CoA <=> Crotonoyl-CoA + H2O (R03026, EC 4.2.1.17). Catalysed by enoyl-CoA hydratase: DK419_00265.
- (S)-3-Hydroxybutanoyl-CoA => Acetoacetyl-CoA. (S)-3-Hydroxybutanoyl-CoA + NADP+ <=> Acetoacetyl-CoA + NADPH + H+ (R01976, EC 1.1.1.157). Catalysed by 3-hydroxybutyryl-CoA dehydrogenase: DK419_16900, DK419_17535.
- Acetoacetyl-CoA => Acetyl-CoA. 2 Acetyl-CoA <=> CoA + Acetoacetyl-CoA (R00238, EC 2.3.1.16, 2.3.1.9). Catalysed by acetyl-CoA C-acetyltransferase: DK419_06450, DK419_06780, DK419_08990, DK419_09005, DK419_11775, DK419_21525.
- 4-Carboxy-4-hydroxy-2-oxoadipate <=> Oxaloacetate + Pyruvate (R00350, EC 4.1.3.17). Catalysed by 4-hydroxy-4-methyl-2-oxoglutarate aldolase: DK419_09505.
- 3-Sulfocatechol => 2-Hydroxymuconate. 3-Sulfocatechol + Oxygen + H2O <=> 2-Hydroxymuconate + Sulfite (R07795, EC 1.13.11.2). Catalysed by catechol 2,3-dioxygenase: DK419_10140.
- Benzoate => (1R,6S)-1,6-Dihydroxycyclohexa-2,4-diene-1-carboxylate. Benzoate + NADH + H+ + Oxygen <=> (1R,6S)-1,6-Dihydroxycyclohexa-2,4-diene-1-carboxylate + NAD+ (R05621, EC 1.14.12.10). Catalysed by benzoate/toluate 1,2-dioxygenase subunit alpha: benA (DK419_08700); benzoate/toluate 1,2-dioxygenase subunit beta: benB (DK419_08705); benzoate/toluate 1,2-dioxygenase reductase component: DK419_08710.
- (1R,6S)-1,6-Dihydroxycyclohexa-2,4-diene-1-carboxylate => Catechol. (1R,6S)-1,6-Dihydroxycyclohexa-2,4-diene-1-carboxylate + NAD+ <=> Catechol + NADH + CO2 + H+ (R00813, EC 1.3.1.25). Catalysed by dihydroxycyclohexadiene carboxylate dehydrogenase: DK419_08715.
- Benzoate => (1R,6S)-1,6-Dihydroxycyclohexa-2,4-diene-1-carboxylate. Benzoate + NADPH + H+ + Oxygen <=> (1R,6S)-1,6-Dihydroxycyclohexa-2,4-diene-1-carboxylate + NADP+ (R05622, EC 1.14.12.10). Catalysed by benzoate/toluate 1,2-dioxygenase subunit alpha: benA; benzoate/toluate 1,2-dioxygenase subunit beta: benB; benzoate/toluate 1,2-dioxygenase reductase component: DK419_08710.

[Compounds on the reference map, across all species]
Pyruvate; Acetyl-CoA; Oxaloacetate; Acetaldehyde; Catechol; Succinyl-CoA; Phenol; 4-Hydroxybenzoate; Benzoate; 2,3-Dihydroxybenzoate; 3,4-Dihydroxybenzoate; Acetoacetyl-CoA; Benzoyl-CoA; Glutaryl-CoA; Hydroquinone; 3-Hydroxybenzoate; 2-Hydroxy-2,4-pentadienoate; 2,5-Dihydroxybenzoate; 2-Hydroxymuconate semialdehyde; 3-Oxoadipate; Crotonoyl-CoA; Pimeloyl-CoA; (S)-3-Hydroxybutanoyl-CoA; 3-Carboxy-cis,cis-muconate; 2-Carboxy-2,5-dihydro-5-oxofuran-2-acetate; Benzene; Resorcinol; 2-Maleylacetate; 3-Oxoadipyl-CoA; Glutaconyl-1-CoA; cis,cis-Muconate; 2-Hydroxymuconate; 4-Methoxybenzoate; Benzene-1,2,4-triol; 4-Hydroxybenzoyl-CoA; gamma-Oxalocrotonate; 2-Oxo-2,3-dihydrofuran-5-acetate; 4-Hydroxy-2-oxopentanoate; 2-Pyrone-4,6-dicarboxylate; 3-Hydroxy-cis,cis-muconate; 4-Oxocyclohexanecarboxylate; cis-1,2-Dihydrobenzene-1,2-diol; 4-Carboxy-4-hydroxy-2-oxoadipate; (1E,3E)-4-Hydroxybuta-1,3-diene-1,2,4-tricarboxylate; trans-4-Hydroxycyclohexanecarboxylate; (1E)-4-Oxobut-1-ene-1,2,4-tricarboxylate; 3-Carboxy-2-hydroxymuconate semialdehyde; 4-Carboxy-2-hydroxymuconate semialdehyde; 3-Carboxy-2,5-dihydro-5-oxofuran-2-acetate; 2-Hydroxy-2-hydropyrone-4,6-dicarboxylate; Parapyruvate; 4-Methylene-2-oxoglutarate; (1R,6S)-1,6-Dihydroxycyclohexa-2,4-diene-1-carboxylate; Cyclohexa-1,5-diene-1-carbonyl-CoA; 2-Aminobenzenesulfonate; 3-Sulfocatechol; 3-Hydroxypimeloyl-CoA; 3-Oxopimeloyl-CoA; 6-Carboxyhex-2-enoyl-CoA; 6-Hydroxycyclohex-1-ene-1-carbonyl-CoA; Cyclohexa-2,5-diene-1-carbonyl-CoA; Cyclohexa-1,4-diene-1-carbonyl-CoA; Cyclohex-1-ene-1-carbonyl-CoA; 2-Hydroxycyclohexane-1-carbonyl-CoA; 2-Oxocyclohexane-1-carbonyl-CoA; 6-Oxocyclohex-1-ene-1-carbonyl-CoA; Cyclohexane-1-carboxylate; Cyclohexane-1-carbonyl-CoA; 5-Carboxy-2-pentenoyl-CoA; (S)-5-Oxo-2,5-dihydrofuran-2-acetate; 3,4-Didehydroadipyl-CoA; 3,4-Didehydroadipyl-CoA semialdehyde; 2,3-Epoxy-2,3-dihydrobenzoyl-CoA; 2,6-Dihydroxybenzoate; cis-4-Hydroxycyclohexane-1-carboxylate; 4-Oxocyclohex-2-ene-1-carboxylate; 4-Oxocyclohex-2,5-dienecarboxylate

This pathway is Benzoate degradation - Methylobacterium terrae.
KEGG pathway mtea00362
Class: Metabolism > Xenobiotics biodegradation and metabolism

[Modules complete in this genome]
- Benzoate degradation, benzoate => catechol / methylbenzoate => methylcatechol (M00551)
- Catechol ortho-cleavage, catechol => 3-oxoadipate (M00568)

[Related pathways]
- Glycolysis / Gluconeogenesis; Citrate cycle (TCA cycle); Tyrosine metabolism; Phenylalanine metabolism; Chlorocyclohexane and chlorobenzene degradation; Aminobenzoate degradation; Folate biosynthesis
